AMP biosynthesis via salvage pathway in Halorubrum vacuolatum

Class: Purine metabolism. Proteins placed by automatic annotation (unreviewed entries).

Sub-pathway: AMP from ADP
Step 1 of 1: adenylate kinase (EC 2.7.4.3). Genes: adk (SAMN06264855_10283, A0A238V917)
  AMP + ATP = 2 ADP [RHEA:12973]
